Organism: Pan paniscus
Source: Rat Genome Database Pathway Ontology annotations
Evidence codes: ISO sequence orthology

Genes annotated directly: ISO from SMPDB (13):
- ATP1A1 (ATPase Na+/K+ transporting subunit alpha 1)
- ATP1A2 (ATPase Na+/K+ transporting subunit alpha 2)
- ATP1A3 (ATPase Na+/K+ transporting subunit alpha 3)
- ATP1A4 (ATPase Na+/K+ transporting subunit alpha 4)
- ATP1B1 (ATPase Na+/K+ transporting subunit beta 1)
- ATP1B2 (ATPase Na+/K+ transporting subunit beta 2)
- ATP1B3 (ATPase Na+/K+ transporting subunit beta 3)
- ATP1B4 (ATPase Na+/K+ transporting family member beta 4)
- FXYD2 (FXYD domain containing ion transport regulator 2)
- GCK (glucokinase)
- SLC2A2 (solute carrier family 2 member 2)
- SLC5A1 (solute carrier family 5 member 1)
- TREH (trehalase)

Pathway: trehalose degradation pathway
Those metabolic reactions involved in the degradation of trehalose. While the synthesis of trehalose does not take place in vertebrates, the catabolic route of its metabolism does occur.
Identifier: PW:0001300
Parent terms: is a trehalose metabolic pathway
